Pten
Organism: Rattus norvegicus (translated from human by orthology)
Identifier: O54857
Protein name: Phosphatidylinositol 3,4,5-trisphosphate 3-phosphatase and dual-specificity protein phosphatase PTEN

Regulation collected from pathway and interaction resources:
- Phosphorylation at Ser113 by A6J4J4 [PhosphoSite, REACH, Sparser; PMID 25701194, 25982797, 31546746]
- Phosphorylation at Ser380 by Stk11 [HPRD, PhosphoSite, REACH, RLIMS-P, SIGNOR, Sparser, phosphoELM; PMID 17875968, 21779440, 23379765, 25336918, 32532965]; Csnk2a1 [HPRD, KEA, PhosphoNetworks, PhosphoSite, SIGNOR, phosphoELM; PMID 10866658, 11035045, 12077256, 21779440]; Akt1 [HPRD, KEA, PhosphoSite, phosphoELM; PMID 10866658, 12077256, 11035045]; Plk1 [PhosphoSite, REACH, RLIMS-P, Sparser; PMID 24811168, 27819275, 32532965]; Csnk2a2 [SIGNOR; PMID 21779440]; Pbk [REACH, RLIMS-P, SIGNOR, Sparser; PMID 24012691]; Prkcz [HPRD, PhosphoSite, RLIMS-P, phosphoELM; PMID 18321849]; Pten [SIGNOR; PMID 22413754]
- Phosphorylation at Thr383 by Stk11 [HPRD, PhosphoSite, REACH, SIGNOR, Sparser, phosphoELM; PMID 18321849, 23379765, 25336918, 32532965]; Csnk2a1 [HPRD, PhosphoNetworks, PhosphoSite, RLIMS-P, SIGNOR, phosphoELM; PMID 18723495, 21779440]; Csnk2a2 [SIGNOR; PMID 21779440]; Plk1 [PhosphoSite, REACH; PMID 32532965]; Pten [SIGNOR; PMID 22413754]; Magi2 [KEA; PMID 11035045]; Prkcz [HPRD, PhosphoSite, phosphoELM]
- Phosphorylation at Ser385 by Stk11 [HPRD, KEA, PhosphoSite, REACH, SIGNOR, Sparser, phosphoELM; PMID 11035045, 12077256, 12297295, 15987703, 16107342, 25336918, 25763354, 32532965]; Csnk2a1 [HPRD, KEA, PhosphoNetworks, PhosphoSite, SIGNOR, phosphoELM; PMID 11035045, 12077256, 12297295, 15987703, 16107342, 21779440]; Csnk2a2 [HPRD, KEA, PhosphoSite, SIGNOR, phosphoELM; PMID 11035045, 12077256, 12297295, 15987703, 16107342, 21779440]; Akt1 [HPRD, KEA, PhosphoSite, phosphoELM; PMID 12077256, 12297295, 11035045, 15987703, 16107342]